Pf4
Organism: Rattus norvegicus
Protein name: Platelet factor 4

Receptors in cell-cell communication lists:
1. Ccr1l1: listed by ConnectomeDB2025; inferred from the human pair; PMID 29930254
2. Cxcr3 (C-X-C chemokine receptor type 3): listed by ConnectomeDB2025; inferred from the human pair; PMID 12782716
3. Fgfr1 (Fibroblast growth factor receptor 1): listed by ConnectomeDB2025; inferred from the human pair; PMID 9558385
4. Fgfr2: listed by ConnectomeDB2025; inferred from the human pair; PMID 9558385
5. Ldlr (Low-density lipoprotein receptor): listed by ConnectomeDB2025; inferred from the human pair; PMID 11986215
6. Lrp1 (Prolow-density lipoprotein receptor-related protein 1): listed by ConnectomeDB2025; inferred from the human pair; PMID 19605848
7. Procr (Endothelial protein C receptor): listed by ConnectomeDB2025; inferred from the human pair; PMID 9395524
8. Sdc2 (Syndecan-2): listed by ConnectomeDB2025; inferred from the human pair; PMID 7524669
9. Thbd: listed by ConnectomeDB2025; inferred from the human pair; PMID 9395524